Pyrimidine metabolism - Methanolacinia petrolearia
KEGG pathway mpi00240
Organism: Methanolacinia petrolearia (Prokaryotes > Archaea > Methanobacteriota > Methanolacinia)
The steps and any description are KEGG's general ones. This genome's genes are matched to them by orthology.
Class: Metabolism > Nucleotide metabolism

De novo pyrimidine biosynthesis, glutamine (+ PRPP) => UMP (module M00051, complete in this genome)
1. L-Glutamine => Carbamoyl phosphate. 2 ATP + L-Glutamine + HCO3- + H2O <=> 2 ADP + Orthophosphate + L-Glutamate + Carbamoyl phosphate (R00575, EC 6.3.5.5). Catalysed by carbamoyl-phosphate synthase large subunit: Mpet_1517; carbamoyl-phosphate synthase small subunit: Mpet_1518.
2. Carbamoyl phosphate => N-Carbamoyl-L-aspartate. Carbamoyl phosphate + L-Aspartate <=> Orthophosphate + N-Carbamoyl-L-aspartate (R01397, EC 2.1.3.2). Catalysed by aspartate carbamoyltransferase catalytic subunit: Mpet_0938; aspartate carbamoyltransferase regulatory subunit: Mpet_0937.
3. N-Carbamoyl-L-aspartate <=> (S)-Dihydroorotate. (S)-Dihydroorotate + H2O <=> N-Carbamoyl-L-aspartate (R01993, EC 3.5.2.3). Catalysed by dihydroorotase: Mpet_1305.
4. (S)-Dihydroorotate <=> Orotate. (S)-Dihydroorotate + NAD+ <=> Orotate + H+ + NADH (R01869, EC 1.3.1.14). Catalysed by dihydroorotate dehydrogenase electron transfer subunit: Mpet_1926; dihydroorotate dehydrogenase (NAD+) catalytic subunit: Mpet_1927.
5. Orotate + 5-Phospho-alpha-D-ribose 1-diphosphate <=> Orotidine 5'-phosphate. Orotidine 5'-phosphate + Diphosphate <=> Orotate + 5-Phospho-alpha-D-ribose 1-diphosphate (R01870, EC 2.4.2.10). Catalysed by orotate phosphoribosyltransferase: Mpet_1313.
6. Orotidine 5'-phosphate => UMP. Orotidine 5'-phosphate <=> UMP + CO2 (R00965, EC 4.1.1.23). Catalysed by orotidine-5'-phosphate decarboxylase: Mpet_0151.

Pyrimidine ribonucleotide biosynthesis, UMP => UDP/UTP,CDP/CTP (module M00052, complete in this genome)
1. UMP <=> UDP. ATP + UMP <=> ADP + UDP (R00158, EC 2.7.4.22). Catalysed by uridylate kinase: Mpet_0834.
2. UDP <=> UTP. ATP + UDP <=> ADP + UTP (R00156, EC 2.7.4.6). Catalysed by nucleoside-diphosphate kinase: Mpet_2107.
3. UTP => CTP. ATP + UTP + Ammonia <=> ADP + Orthophosphate + CTP (R00571, EC 6.3.4.2). Catalysed by CTP synthase: Mpet_2388. Alternatively: ATP + UTP + L-Glutamine + H2O <=> ADP + Orthophosphate + CTP + L-Glutamate (R00573, EC 6.3.4.2). Catalysed by CTP synthase: Mpet_2388.
4. CTP <=> CDP. ATP + CDP <=> ADP + CTP (R00570, EC 2.7.4.6). Catalysed by nucleoside-diphosphate kinase: Mpet_2107.

Pyrimidine deoxyribonucleotide biosynthesis, UDP => dTTP (module M00938, partly present)
1. UDP => dUDP. dUDP + Thioredoxin disulfide + H2O <=> Thioredoxin + UDP (R02018, EC 1.17.4.1). Catalysed by ribonucleoside-diphosphate reductase alpha chain: Mpet_0108, Mpet_1095.
2. dUDP <=> dUTP. ATP + dUDP <=> ADP + dUTP (R02331, EC 2.7.4.6). Catalysed by nucleoside-diphosphate kinase: Mpet_2107.
3. dUTP => dUMP. Reaction R02100. No gene is listed for this step.
4. dUMP => dTMP. dUMP + 5,10-Methylenetetrahydrofolate <=> Dihydrofolate + dTMP (R02101, EC 2.1.1.45). Catalysed by thymidylate synthase: Mpet_0424.
5. dTMP => dTDP. ATP + dTMP <=> ADP + dTDP (R02094, EC 2.7.4.9). Catalysed by dTMP kinase: Mpet_1832, Mpet_2361.
6. dTDP <=> dTTP. ATP + dTDP <=> ADP + dTTP (R02093, EC 2.7.4.6). Catalysed by nucleoside-diphosphate kinase: Mpet_2107.

Deoxyribonucleotide biosynthesis, ADP/GDP/CDP/UDP => dATP/dGTP/dCTP/dUTP (module M00053, partly present)
1. ADP => dADP. dADP + Thioredoxin disulfide + H2O <=> Thioredoxin + ADP (R02017, EC 1.17.4.1). Catalysed by ribonucleoside-diphosphate reductase alpha chain: Mpet_0108, Mpet_1095.
2. dADP => dATP. ATP + dADP <=> ADP + dATP (R01137, EC 2.7.4.6). Catalysed by nucleoside-diphosphate kinase: Mpet_2107.
3. New starting compound: GDP => dGDP. dGDP + Thioredoxin disulfide + H2O <=> GDP + Thioredoxin (R02019, EC 1.17.4.1). Catalysed by ribonucleoside-diphosphate reductase alpha chain: Mpet_0108, Mpet_1095.
4. dGDP => dGTP. ATP + dGDP <=> ADP + dGTP (R01857, EC 2.7.4.6). Catalysed by nucleoside-diphosphate kinase: Mpet_2107.
5. New starting compound: CDP => dCDP. dCDP + Thioredoxin disulfide + H2O <=> Thioredoxin + CDP (R02024, EC 1.17.4.1). Catalysed by ribonucleoside-diphosphate reductase alpha chain: Mpet_0108, Mpet_1095.
6. dCDP <=> dCTP. ATP + dCDP <=> ADP + dCTP (R02326, EC 2.7.4.6). Catalysed by nucleoside-diphosphate kinase: Mpet_2107.
7. New starting compound: UDP => dUDP. Reaction R02018 (Mpet_0108, Mpet_1095), as in step 1 of module M00938.
8. dUDP <=> dUTP. Reaction R02331 (Mpet_2107), as in step 2 of module M00938.

Further reactions
Uracil => UMP. UMP + Diphosphate <=> Uracil + 5-Phospho-alpha-D-ribose 1-diphosphate (R00966, EC 2.4.2.9). Catalysed by uracil phosphoribosyltransferase: Mpet_0071.
UMP => Uridine. UMP + H2O <=> Uridine + Orthophosphate (R00963, EC 3.1.3.5). Catalysed by 5'/3'-nucleotidase: Mpet_1058; 5'-nucleotidase / UDP-sugar diphosphatase: Mpet_1054, Mpet_1055.
UMP => Uracil. UMP + Orthophosphate <=> Uracil + D-Ribose 1,5-bisphosphate (R10838, EC 2.4.2.57). Catalysed by AMP phosphorylase: Mpet_0506.
dUMP => dUDP. ATP + dUMP <=> ADP + dUDP (R02098, EC 2.7.4.9). Catalysed by dTMP kinase: Mpet_1832, Mpet_2361.
dUMP => Deoxyuridine. dUMP + H2O <=> Deoxyuridine + Orthophosphate (R02102, EC 3.1.3.5). Catalysed by 5'/3'-nucleotidase: Mpet_1058; 5'-nucleotidase / UDP-sugar diphosphatase: Mpet_1054, Mpet_1055.
dTMP => Thymidine. dTMP + H2O <=> Thymidine + Orthophosphate (R01569, EC 3.1.3.5). Catalysed by 5'/3'-nucleotidase: Mpet_1058; 5'-nucleotidase / UDP-sugar diphosphatase: Mpet_1054, Mpet_1055.
UTP => dUTP. UTP + Formate <=> dUTP + CO2 + H2O (R11635, EC 1.1.98.6). Catalysed by ribonucleoside-triphosphate reductase (formate): Mpet_1249.
Cytosine => Uracil. Cytosine + H2O <=> Uracil + Ammonia (R00974, EC 3.5.4.1). Catalysed by cytosine/creatinine deaminase: Mpet_2249.
Cytidine => CMP. ATP + Cytidine <=> ADP + CMP (R00513, EC 2.7.1.213). Catalysed by nucleoside kinase: Mpet_2014.
CMP => Cytidine. CMP + H2O <=> Cytidine + Orthophosphate (R00511, EC 3.1.3.5). Catalysed by 5'/3'-nucleotidase: Mpet_1058; 5'-nucleotidase / UDP-sugar diphosphatase: Mpet_1054, Mpet_1055.
CMP <=> CDP. ATP + CMP <=> ADP + CDP (R00512, EC 2.7.4.25). Catalysed by CMP/dCMP kinase: Mpet_2214.
CMP => Cytosine. CMP + Orthophosphate <=> Cytosine + D-Ribose 1,5-bisphosphate (R10837, EC 2.4.2.57). Catalysed by AMP phosphorylase: Mpet_0506.
dCMP => Deoxycytidine. dCMP + H2O <=> Deoxycytidine + Orthophosphate (R01664, EC 3.1.3.5). Catalysed by 5'/3'-nucleotidase: Mpet_1058; 5'-nucleotidase / UDP-sugar diphosphatase: Mpet_1054, Mpet_1055.
dCMP <=> dCDP. ATP + dCMP <=> ADP + dCDP (R01665, EC 2.7.4.25). Catalysed by CMP/dCMP kinase: Mpet_2214.
2'-Deoxy-5-hydroxymethylcytidine-5'-diphosphate => 2'-Deoxy-5-hydroxymethylcytidine-5'-triphosphate. 2'-Deoxy-5-hydroxymethylcytidine-5'-diphosphate + ATP <=> 2'-Deoxy-5-hydroxymethylcytidine-5'-triphosphate + ADP (R00139, EC 2.7.4.6). Catalysed by nucleoside-diphosphate kinase: Mpet_2107.
dCTP => dUTP. dCTP + H2O <=> dUTP + Ammonia (R02325, EC 3.5.4.13). Catalysed by dCTP deaminase: Mpet_0677, Mpet_1945.
CTP => dCTP. CTP + Formate <=> dCTP + CO2 + H2O (R11636, EC 1.1.98.6). Catalysed by ribonucleoside-triphosphate reductase (formate): Mpet_1249.
5-Methylcytosine => Thymine. 5-Methylcytosine + H2O <=> Thymine + Ammonia (R01411, EC 3.5.4.1). Catalysed by cytosine/creatinine deaminase: Mpet_2249.
3'-UMP => Uridine. 3'-UMP + H2O <=> Uridine + Orthophosphate (R01877, EC 3.1.3.6). Catalysed by 5'/3'-nucleotidase: Mpet_1058.
3'-CMP => Cytidine. 3'-CMP + H2O <=> Cytidine + Orthophosphate (R02370, EC 3.1.3.6). Catalysed by 5'/3'-nucleotidase: Mpet_1058.

Modules complete in this genome
De novo pyrimidine biosynthesis, glutamine (+ PRPP) => UMP (M00051)
Pyrimidine ribonucleotide biosynthesis, UMP => UDP/UTP,CDP/CTP (M00052)
Pentose bisphosphate pathway (nucleoside degradation), archaea, nucleoside/NMP => 3-PGA/glycerone phosphate (M00968)
